L-leucine biosynthesis in Desulfosalsimonas propionicica

Class: Amino-acid biosynthesis. Proteins placed by automatic annotation (unreviewed entries).

Sub-pathway: L-leucine from 3-methyl-2-oxobutanoate
Step 1 of 4: 2-isopropylmalate synthase (EC 2.3.3.13). Genes: leuA (HNR65_002817, A0A7W0HLM0)
  3-methyl-2-oxobutanoate + acetyl-CoA + H2O = (2S)-2-isopropylmalate + CoA + H(+) [RHEA:21524]
Step 2 of 4: 3-isopropylmalate dehydratase (EC 4.2.1.33). Genes: leuC (HNR65_001154, A0A7W0HK93)
  (2R,3S)-3-isopropylmalate = (2S)-2-isopropylmalate [RHEA:32287]
Step 4 of 4: branched-chain-amino-acid transaminase (EC 2.6.1.42). Genes: HNR65_003106 (A0A7W0CBN0)
  L-leucine + 2-oxoglutarate = 4-methyl-2-oxopentanoate + L-glutamate [RHEA:18321]
  L-isoleucine + 2-oxoglutarate = (S)-3-methyl-2-oxopentanoate + L-glutamate [RHEA:24801]
  L-valine + 2-oxoglutarate = 3-methyl-2-oxobutanoate + L-glutamate [RHEA:24813]
